One subsystem of Oleispira_sp__MAG_04__testmultiplegenomes_RAST_fbamodel_SEED_model (TheMEMOLab/SalmonMicrobialGenomeAtlas_SMGA), a genome-scale metabolic model of Oleispira sp.: 3 reactions and 3 genes.
The model file names no subsystems; reactions are grouped by the subsystem or pathway that their identifiers have in BiGG, VMH, KEGG or MetaCyc, so a group may be only a fragment of its pathway.

reaction | equation | compartment | EC | gene rule | PMID
UDP-N-acetylmuramate:L-alanine ligase (ADP-forming) | ATP + L-Alanine + UDP-MurNAc -> ADP + Phosphate + H+ + UDP-N-acetylmuramoyl-L-alanine | cytosol_0 | 6.3.2.8 | Oleispira_sp._MAG_04__testmultiplegenomes.RAST.CDS.2823 | -
UDP-N-acetylmuramoyl-L-alanine:D-glutamate ligase(ADP-forming) | ATP + D-Glutamate + UDP-N-acetylmuramoyl-L-alanine -> ADP + Phosphate + H+ + UDP-N-acetylmuramoyl-L-alanyl-D-glutamate | cytosol_0 | 6.3.2.9 | Oleispira_sp._MAG_04__testmultiplegenomes.RAST.CDS.2826 | -
glutamate racemase | L-Glutamate <-> D-Glutamate | cytosol_0 | 5.1.1.3 | Oleispira_sp._MAG_04__testmultiplegenomes.RAST.CDS.1786 | -

Genes: Oleispira_sp._MAG_04__testmultiplegenomes.RAST.CDS.2823, Oleispira_sp._MAG_04__testmultiplegenomes.RAST.CDS.2826, Oleispira_sp._MAG_04__testmultiplegenomes.RAST.CDS.1786

Subsystem: D-Glutamine and D-glutamate metabolism